One subsystem of EMBL GEMs Gluconobacter oxydans H24, a genome-scale metabolic model of Gluconobacter oxydans H24: 20 reactions and 27 genes.
The model file names no subsystems; reactions are grouped by the subsystem or pathway that their identifiers have in BiGG, VMH, KEGG or MetaCyc, so a group may be only a fragment of its pathway.

- D-Erythrose 4-phosphate + H2O + Phosphoenolpyruvate → 2-Dehydro-3-deoxy-D-arabino-heptonate 7-phosphate + Phosphate in the cytosol. 3-deoxy-D-arabino-heptulosonate 7-phosphate synthetase (EC 2.5.1.54), encoded by WP_015072191.1.
- 2-Dehydro-3-deoxy-D-arabino-heptonate 7-phosphate → 3-Dehydroquinate + Phosphate in the cytosol. 3-dehydroquinate synthase (EC 4.2.3.4), encoded by WP_016737679.1.
- 3-Dehydroquinate → 3-Dehydroshikimate + H2O in the cytosol. 3-dehydroquinate dehydratase, irreversible (EC 4.2.1.10), encoded by WP_007283988.1.
- 3-Dehydroshikimate + H+ + NADPH ⇌ NADP+ + Shikimate in the cytosol. Shikimate dehydrogenase (EC 1.1.1.282), encoded by WP_015072098.1 or WP_016737644.1.
- ATP + Shikimate → ADP + H+ + Shikimate 5-phosphate in the cytosol. Shikimate kinase (EC 2.7.1.71), no gene assigned.
- Phosphoenolpyruvate + Shikimate 5-phosphate ⇌ 5-O-(1-Carboxyvinyl)-3-phosphoshikimate + Phosphate in the cytosol. 3-phosphoshikimate 1-carboxyvinyltransferase (EC 2.5.1.19), encoded by WP_015072566.1.
- 5-O-(1-Carboxyvinyl)-3-phosphoshikimate → Chorismate + Phosphate in the cytosol. Chorismate synthase (EC 4.2.3.5), encoded by WP_015074824.1.
- Chorismate + L-Glutamine → Anthranilate + L-Glutamate + H+ + Pyruvate in the cytosol. Anthranilate synthase (EC 4.1.3.27), encoded by WP_007281687.1 or WP_015074103.1 or (WP_007281898.1 and WP_015074103.1).
- Anthranilate + 5-Phospho-alpha-D-ribose 1-diphosphate → Diphosphate + N-(5-Phospho-D-ribosyl)anthranilate in the cytosol. Anthranilate phosphoribosyltransferase (EC 2.4.2.18), encoded by WP_015074102.1 or WP_015074103.1.
- N-(5-Phospho-D-ribosyl)anthranilate → 1-(2-Carboxyphenylamino)-1-deoxy-D-ribulose 5-phosphate in the cytosol. Phosphoribosylanthranilate isomerase (irreversible) (EC 5.3.1.24), encoded by WP_015074142.1.
- 1-(2-Carboxyphenylamino)-1-deoxy-D-ribulose 5-phosphate + H+ → C'-(3-Indolyl)-glycerol 3-phosphate + CO2 + H2O in the cytosol. Indole-3-glycerol-phosphate synthase (EC 4.1.1.48), encoded by WP_007281900.1.
- C'-(3-Indolyl)-glycerol 3-phosphate + L-Serine → Glyceraldehyde 3-phosphate + H2O + L-Tryptophan in the cytosol. Tryptophan synthase (indoleglycerol phosphate) (EC 4.2.1.20), encoded by WP_015072777.1 and WP_016738406.1.
- C'-(3-Indolyl)-glycerol 3-phosphate → Glyceraldehyde 3-phosphate + Indole in the cytosol. Tryptophan synthase (indoleglycerol phosphate) (EC 4.2.1.20), encoded by WP_015072777.1.
- Indole + L-Serine → H2O + L-Tryptophan in the cytosol. Tryptophan synthase (indole) (EC 4.2.1.20), encoded by WP_016738406.1.
- 2-Oxoglutarate + L-Phenylalanine ⇌ L-Glutamate + Phenylpyruvate in the cytosol. Phenylalanine transaminase (EC 2.6.1.9), encoded by WP_007281866.1 or WP_007284037.1 or WP_015072835.1 or WP_015073791.1 or WP_016738152.1 or WP_016738301.1 or WP_016738304.1 or WP_029495835.1.
- 2-Oxoglutarate + L-Tyrosine ⇌ 3-(4-Hydroxyphenyl)pyruvate + L-Glutamate in the cytosol. Tyrosine transaminase (EC 2.6.1.1, 2.6.1.5, 2.6.1.57), encoded by WP_007281866.1 or WP_007284037.1 or WP_015072835.1 or WP_015073791.1 or WP_016738152.1 or WP_029495835.1.
- Chorismate → Prephenate in the cytosol. Chorismate mutase (EC 5.4.99.5), encoded by WP_015074816.1.
- NAD+ + Prephenate → 3-(4-Hydroxyphenyl)pyruvate + CO2 + NADH in the cytosol. Prephenate dehydrogenase (EC 1.3.1.12), encoded by WP_015072566.1 or WP_015074130.1 or WP_015074816.1.
- H+ + Prephenate → CO2 + H2O + Phenylpyruvate in the cytosol. Prephenate dehydratase (EC 4.2.1.91), encoded by WP_015073908.1.
- H+ + Indolepyruvate ⇌ CO2 + Indole 3 acetaldehyde in the cytosol. Indole 3 pyruvate decarboxylase (EC 4.1.1.74), encoded by WP_015073497.1.

Subsystem: Tyrosine, Tryptophan, and Phenylalanine Metabolism